Glycogen biosynthesis in Nitrolancea hollandica Lb

Class: Glycan biosynthesis. Proteins placed by automatic annotation (unreviewed entries).

Member: glucose-1-phosphate adenylyltransferase (EC 2.7.7.27). Genes: glgC (NITHO_1870005, I4EEK1)
  alpha-D-glucose 1-phosphate + ATP + H(+) = ADP-alpha-D-glucose + diphosphate [RHEA:12120]
Other members. Genes: glgB (NITHO_5380004, I4ELW4)
